Purine nucleoside salvage in Actinocatenispora sera

Class: Purine metabolism. Proteins placed by automatic annotation (unreviewed entries).

Member: purine-nucleoside phosphorylase (EC 2.4.2.1). Genes: Asera_64370 (A0A810LAH6)
  a purine D-ribonucleoside + phosphate = a purine nucleobase + alpha-D-ribose 1-phosphate [RHEA:19805]
